Dafachronic acid biosynthesis in Cyclopterus lumpus

Class: Steroid hormone biosynthesis. Proteins placed by automatic annotation (unreviewed entries).

Member: cholesterol 7-desaturase (EC 1.14.19.21). Genes: zgc:92275 (A0A8C3A7D9)
  cholesterol + NADH + O2 + H(+) = 7-dehydrocholesterol + NAD(+) + 2 H2O [RHEA:51644]
  cholesterol + NADPH + O2 + H(+) = 7-dehydrocholesterol + NADP(+) + 2 H2O [RHEA:45024]
